Riboflavin metabolism - Cinclus cinclus (white-throated dipper)
KEGG pathway ccic00740
Organism: Cinclus cinclus (white-throated dipper) (Eukaryotes > Animals > Birds > Passeriformes)
Projected from a reference pathway through KEGG orthologs, so not all of it need apply to this organism.
Only part of this genome's gene assignments is listed here.
Class: Metabolism > Metabolism of cofactors and vitamins

Reactions:
- Riboflavin => FMN. ATP + Riboflavin <=> ADP + FMN (R00549, EC 2.7.1.26). Catalysed by riboflavin kinase: RFK (134056279).
- FMN => FAD. ATP + FMN <=> Diphosphate + FAD (R00161, EC 2.7.7.2). Catalysed by FAD synthetase: FLAD1 (134055194).
- FMN => Riboflavin. FMN + H2O <=> Riboflavin + Orthophosphate (R00548, EC 3.1.3.2). Catalysed by tartrate-resistant acid phosphatase type 5: ACP5 (134055403); low molecular weight phosphotyrosine protein phosphatase: ACP1 (134041903); lysosomal acid phosphatase: ACP2 (134044849).
- FAD => FMN. FAD + H2O <=> AMP + FMN (R00160, EC 3.6.1.9). Catalysed by ectonucleotide pyrophosphatase/phosphodiesterase family member 1/3: ENPP1 (134041821), ENPP3 (134041822).
